Nitrogen metabolism in Labrenzia suaedae DSM 22153
Subsystem of EMBL GEMs Labrenzia suaedae DSM 22153, a genome-scale metabolic model of Labrenzia suaedae DSM 22153. It holds 8 reactions and 11 genes.
The model file names no subsystems; reactions are grouped by the subsystem or pathway that their identifiers have in BiGG, VMH, KEGG or MetaCyc, so a group may be only a fragment of its pathway.

1. Allantoinase, EC 3.5.2.5
   Allantoin + H2O → Allantoate + H+  (cytosol)
   Genes: WP_073008905.1 or WP_073013416.1 or WP_073014327.1

2. Cyanate aminohydrolase, EC 4.2.1.104
   Cyanate + 3 H+ + Bicarbonate → 2 CO2 + Ammonium  (cytosol)
   Genes: WP_073014973.1

3. GLYCL 2, EC 2.1.2.10
   CO2 + 5,10-Methylenetetrahydrofolate + NADH + Ammonium → Glycine + NAD+ + 5,6,7,8-Tetrahydrofolate  (cytosol)
   Genes: WP_073008739.1

4. Carboxylic acid dissociation
   CO2 + H2O ⇌ Carbonic acid  (cytosol)
   Genes: WP_084082117.1

5. Ferredoxin-nitrate reductase, EC 1.7.7.2
   2 H+ + Nitrate + 2 Reduced ferredoxin → H2O + Nitrite + 2 Oxidized ferredoxin  (cytosol)
   Genes: WP_073015761.1

6. Nitrate reductase (Ubiquinol-8)
   Ubiquinol-8 [cytosol] + Nitrate [periplasm] → Ubiquinone-8 [cytosol] + H2O [periplasm] + Nitrite [periplasm]
   Genes: WP_073013926.1 and WP_073014369.1 and WP_084082033.1

7. Nitrate reductase (Menaquinol-8) (periplasm), EC 1.7.99.4
   Menaquinol 8 [cytosol] + Nitrate [periplasm] → Menaquinone 8 [cytosol] + H2O [periplasm] + Nitrite [periplasm]
   Genes: WP_073013926.1 and WP_073014369.1 and WP_084082033.1

8. Ureidoglycolate hydrolase, EC 3.5.3.19
   2 H+ + H2O + (-)-Ureidoglycolate → CO2 + Glyoxylate + 2 Ammonium  (cytosol)
   Genes: WP_073014242.1

Genes: WP_073008905.1, WP_073013416.1, WP_073014327.1, WP_073014973.1, WP_073008739.1, WP_084082117.1, WP_073015761.1, WP_073013926.1, WP_073014369.1, WP_084082033.1, WP_073014242.1